# Vesicle trafficking > Golgi-ER retrograde trafficking > protein cargo receptor activities > cargo receptor (ERV-A)

Organism: Chara braunii
Source: MapMan bin assignment (PLAZA 5.0)

Genes assigned to this bin (3):
- CBR_g18620
- CBR_g19615
- CBR_g72627

Identifier: 22.2.2.1
Parent bin: Vesicle trafficking > Golgi-ER retrograde trafficking > protein cargo receptor activities
